# Protein modification > targeting peptide maturation > mitochondrion > MPP mitochondrial signal peptidase heterodimer

Organism: Cucumis sativus L.
Source: MapMan bin assignment (PLAZA 5.0)

Protein modification > targeting peptide maturation > mitochondrion > MPP mitochondrial signal peptidase heterodimer > subunit alpha (2):
- CsaV3_2G001700
- CsaV3_3G023470

Protein modification > targeting peptide maturation > mitochondrion > MPP mitochondrial signal peptidase heterodimer > subunit beta (1):
- CsaV3_4G008760

Identifier: 18.11.2.2
Parent bin: Protein modification > targeting peptide maturation > mitochondrion
Child terms with annotated genes: Protein modification > targeting peptide maturation > mitochondrion > MPP mitochondrial signal peptidase heterodimer > subunit alpha (2); Protein modification > targeting peptide maturation > mitochondrion > MPP mitochondrial signal peptidase heterodimer > subunit beta (1)
